Pantothenate biosynthesis III

Organism: Vigna radiata
Source: Plant Reactome R-VRA-1119568; GO: pantothenate biosynthetic process (GO:0015940)

Inferred computationally, by protein orthology, from the curated rice pathway; names of forms and residue numbers follow that pathway's proteins.

Part of: Cofactor biosyntheses

Steps:

Step 1: pantoyl lactone+beta-alanine->pantothenate
Equation: pantoyl lactone + b-Ala → PanK
Compartment: cytosol
Catalyst: LOC106754844, pantoate-beta-alanine ligase activity (EC 6.3.2.1)
Where:
  pantoyl lactone = (R)-pantolactone
  b-Ala = beta-alanine zwitterion
  PanK = (R)-pantothenate
Leads on, in another pathway, to: Pantothenate kinase (in Pantothenate and coenzyme A biosynthesis III)

Members (1): LOC106754844